LPS lipid A biosynthesis in Qingshengfaniella alkalisoli

Class: Bacterial outer membrane biogenesis. Proteins placed by automatic annotation (unreviewed entries).

Member: glucosamine-1-phosphate N-acetyltransferase (EC 2.3.1.157); UDP-N-acetylglucosamine diphosphorylase (EC 2.7.7.23). Genes: glmU (FPZ52_14785, A0A5B8J2F6)
  alpha-D-glucosamine 1-phosphate + acetyl-CoA = N-acetyl-alpha-D-glucosamine 1-phosphate + CoA + H(+) [RHEA:13725]
  N-acetyl-alpha-D-glucosamine 1-phosphate + UTP + H(+) = UDP-N-acetyl-alpha-D-glucosamine + diphosphate [RHEA:13509]
Member: UDP-3-O-(3-hydroxymyristoyl)glucosamine N-acyltransferase (EC 2.3.1.191). Genes: lpxD (FPZ52_04725, A0A5B8I6G0)
  a UDP-3-O-[(3R)-3-hydroxyacyl]-alpha-D-glucosamine + a (3R)-hydroxyacyl-[ACP] = a UDP-2-N,3-O-bis[(3R)-3-hydroxyacyl]-alpha-D-glucosamine + holo-[ACP] + H(+) [RHEA:53836]
Member: lipid-A-disaccharide synthase (EC 2.4.1.182). Genes: lpxB (FPZ52_06585, A0A5B8J488)
  a lipid X + a UDP-2-N,3-O-bis[(3R)-3-hydroxyacyl]-alpha-D-glucosamine = a lipid A disaccharide + UDP + H(+) [RHEA:67828]
